Riboflavin biosynthesis in Spiribacter aquaticus

Class: Cofactor biosynthesis. Proteins placed by automatic annotation (unreviewed entries).

Sub-pathway: 2-hydroxy-3-oxobutyl phosphate from D-ribulose 5-phosphate
Step 1 of 1: 3,4-dihydroxy-2-butanone-4-phosphate synthase (EC 4.1.99.12). Genes: ribB (FPL11_05930, A0A557RKB1)
  D-ribulose 5-phosphate = (2S)-2-hydroxy-3-oxobutyl phosphate + formate + H(+) [RHEA:18457]

Sub-pathway: 5-amino-6-(D-ribitylamino)uracil from GTP
Step 1 of 4: GTP cyclohydrolase II (EC 3.5.4.25). Genes: ribA (FPL11_08110, A0A557RHH6), ribA (FPL11_00475, A0A557RM66)
  GTP + 4 H2O = 2,5-diamino-6-hydroxy-4-(5-phosphoribosylamino)-pyrimidine + formate + 2 phosphate + 3 H(+) [RHEA:23704]
Step 2 of 4: diaminohydroxyphosphoribosylaminopyrimidine deaminase (EC 3.5.4.26); 5-amino-6-(5-phosphoribosylamino)uracil reductase (EC 1.1.1.193). Genes: ribD (FPL11_05940, A0A557RKL8)
  2,5-diamino-6-hydroxy-4-(5-phosphoribosylamino)-pyrimidine + H2O + H(+) = 5-amino-6-(5-phospho-D-ribosylamino)uracil + NH4(+) [RHEA:21868]
  5-amino-6-(5-phospho-D-ribitylamino)uracil + NADP(+) = 5-amino-6-(5-phospho-D-ribosylamino)uracil + NADPH + H(+) [RHEA:17845]

Sub-pathway: riboflavin from 2-hydroxy-3-oxobutyl phosphate and 5-amino-6-(D-ribitylamino)uracil
Step 1 of 2: 6,7-dimethyl-8-ribityllumazine synthase (EC 2.5.1.78). Genes: ribE (FPL11_05925, A0A557RKQ8)
  (2S)-2-hydroxy-3-oxobutyl phosphate + 5-amino-6-(D-ribitylamino)uracil = 6,7-dimethyl-8-(1-D-ribityl)lumazine + phosphate + 2 H2O + H(+) [RHEA:26152]
